reductive glycine pathway of autotrophic CO2 fixation in Candidatus Gallimonas gallistercoris
Subsystem of SRR22360824_bin.21 (ParkinsonLab/Chicken_microbiome), a genome-scale metabolic model of Candidatus Gallimonas gallistercoris. It holds 4 reactions and 3 genes.

1. ATP:acetate phosphotransferase, EC 2.7.2.1
   ATP + Acetate <-> ADP + Acetylphosphate  (cytosol)
   Genes: k141_137654_1_1617

2. Formate:tetrahydrofolate ligase (ADP-forming), EC 6.3.4.3
   ATP + Formate + Tetrahydrofolate -> ADP + Phosphate + 10-Formyltetrahydrofolate  (cytosol)
   Genes: k141_3051_3574_2486

3. 5,10-Methenyltetrahydrofolate 5-hydrolase(decyclizing), EC 3.5.4.9
   H2O + 5-10-Methenyltetrahydrofolate <-> H+ + 10-Formyltetrahydrofolate  (cytosol)
   Genes: k141_9748_682_1113

4. 5,10-methylenetetrahydrofolate:NADP+ oxidoreductase, EC 1.5.1.5
   NADP + 5-10-Methylenetetrahydrofolate <-> NADPH + 5-10-Methenyltetrahydrofolate  (cytosol)

Genes: k141_137654_1_1617, k141_3051_3574_2486, k141_9748_682_1113